Pathway: Cationic antimicrobial peptide (CAMP) resistance - Streptococcus didelphis
KEGG pathway sdid01503
Organism: Streptococcus didelphis (Prokaryotes > Bacteria > Bacilli > Streptococcus)
Genes are placed on KEGG's reference pathway by orthology. The organism may not use every step.
Only part of this genome's gene assignments is listed here.
Class: Human Diseases > Drug resistance: antimicrobial

## Interactions and regulation (reference wiring, genes placed by orthology)
Key: -> activation, -| inhibition, => induced expression, =| repressed expression, --- binding, -+- dissociation, ..> indirect effect, -/- lost interaction, ... state change.
N1495_01480 [speB] -| LL-37
dltC --- D-Alanine

## Genes
N1495_01480: C10 family peptidase [K01364; EC 3.4.22.10]
dltA (N1495_04220): D-alanine--poly(phosphoribitol) ligase subunit 1 [K03367; EC 6.1.1.13]
dltB (N1495_04225): D-alanyl-lipoteichoic acid biosynthesis protein DltB [K03739]
N1495_07230: peptidylprolyl isomerase [K03767; EC 5.2.1.8]
dltC (N1495_04230): D-alanine--poly(phosphoribitol) ligase subunit 2 [K14188; EC 6.1.1.13]
